Organism: Symbiodinium natans. Proteins placed by automatic annotation (unreviewed entries).

Member: 3-hydroxyisobutyrate dehydrogenase (EC 1.1.1.31). Genes: hibA (SNAT2548_LOCUS9036, A0A812KEM4)
  3-hydroxy-2-methylpropanoate + NAD(+) = 2-methyl-3-oxopropanoate + NADH + H(+) [RHEA:17681]

Pathway: L-valine degradation (amino-acid degradation) in Symbiodinium natans.
